EMBL GEMs Devosia crocina IPL20: Glycine and Serine Metabolism
Organism: Devosia crocina IPL20
9 reactions and 11 genes.
The model file names no subsystems; reactions are grouped by the subsystem or pathway that their identifiers have in BiGG, VMH, KEGG or MetaCyc, so a group may be only a fragment of its pathway.

reaction | equation | compartment | EC | gene rule | PMID
DSERDHr: D-serine dehydrogenase | Nicotinamide adenine dinucleotide phosphate + D-Serine <-> 2-Aminomalonate semialdehyde + H+ + Nicotinamide adenine dinucleotide phosphate - reduced | cytosol | - | WP_092420918.1 | -
LSERDHr: L-serine dehydrogenase | Nicotinamide adenine dinucleotide phosphate + L-Serine <-> 2-Aminomalonate semialdehyde + H+ + Nicotinamide adenine dinucleotide phosphate - reduced | cytosol | 1.1.1.276 | WP_092420918.1 or WP_092424385.1 | -
GLYCK2: Glycerate kinase | ATP + (R)-Glycerate -> D-Glycerate 2-phosphate + ADP + H+ | cytosol | 2.7.1.31 | WP_092426616.1 | -
PGCD: Phosphoglycerate dehydrogenase | 3-Phospho-D-glycerate + Nicotinamide adenine dinucleotide -> 3-Phosphohydroxypyruvate + H+ + Nicotinamide adenine dinucleotide - reduced | cytosol | 1.1.1.95 | WP_092419788.1 or WP_092420883.1 or WP_092421924.1 | -
PSERT: Phosphoserine transaminase | 3-Phosphohydroxypyruvate + L-Glutamate -> 2-Oxoglutarate + O-Phospho-L-serine | cytosol | 2.6.1.52 | WP_092419785.1 | -
PSP_L: Phosphoserine phosphatase (L-serine) | H2O + O-Phospho-L-serine -> Phosphate + L-Serine | cytosol | 3.1.3.3 | WP_092421786.1 | -
GHMT2r: Glycine hydroxymethyltransferase, reversible | L-Serine + 5,6,7,8-Tetrahydrofolate <-> Glycine + H2O + 5,10-Methylenetetrahydrofolate | cytosol | 2.1.2.1 | WP_092424162.1 | -
GLYAT: Glycine C-acetyltransferase | Acetyl-CoA + Glycine <-> L-2-Amino-3-oxobutanoate + Coenzyme A | cytosol | 2.3.1.37 | - | -
SERD_L: L-serine deaminase | L-Serine -> Ammonium + Pyruvate | cytosol | 4.3.1.19 | WP_092419406.1 or WP_092420405.1 | -